Organism: Brassica oleracea
Source: MapMan bin assignment (PLAZA 5.0)

Phase (10):
BolC1t02180H BolC2t08483H BolC3t16702H BolC5t29420H BolC5t32582H BolC5t34397H BolC6t39208H BolC6t39214H BolC9t56149H BolC9t56752H

Transfer phase (13):
BolC1t02071H, BolC1t03726H, BolC3t13470H, BolC3t15650H, BolC3t16108H, BolC5t29624H, BolC5t29625H, BolC7t46122H, BolC8t49009H, BolC9t53907H, BolC9t56717H, BolC9t58798H, BolC9t59531H

MapMan bin: Coenzyme metabolism > iron-sulfur cluster assembly machinery > plastidial SUF system
Identifier: 7.11.1
Parent bin: Coenzyme metabolism > iron-sulfur cluster assembly machinery
Child terms with annotated genes: Coenzyme metabolism > iron-sulfur cluster assembly machinery > plastidial SUF system > assembly phase (10); Coenzyme metabolism > iron-sulfur cluster assembly machinery > plastidial SUF system > transfer phase (13)
